Organism: Cucumis sativus
Source: MapMan bin assignment (MapMan store resource 536)

Complex (PIC) module (36):
csav3_1g037250, csav3_1g041930, csav3_4g027730, csav3_2g010490, csav3_1g003550, csav3_1g005090, csav3_5g012490, csav3_7g033970, csav3_2g015740, csav3_1g023010, csav3_3g041110, csav3_1g041410, csav3_5g024790, csav3_4g003350, csav3_3g005110, csav3_1g014460, csav3_3g048680, csav3_1g037230, csav3_1g037240, csav3_7g003720, csav3_7g022370, csav3_1g003560, csav3_3g020490, csav3_6g003940, csav3_2g010070,
csav3_2g004470, csav3_7g003030, csav3_5g038560, csav3_6g052600, csav3_7g021200, csav3_7g024030, csav3_5g001980, csav3_6g001680, csav3_7g021830, csav3_3g019240, csav3_5g024250

MRNA loading (15):
csav3_3g010520 csav3_2g010940 csav3_4g036460 csav3_2g024990 csav3_7g000840 csav3_3g043700 csav3_1g029120 csav3_7g034670 csav3_3g043200 csav3_3g036430 csav3_6g004880 csav3_1g032830 csav3_2g012490 csav3_7g008460 csav3_3g018370

EIF2A-eIF5B initiator tRNA carrier complex (2):
csav3_4g002810, csav3_7g025160

MapMan bin: Protein biosynthesis > translation initiation
Identifier: 17.3
Parent bin: Protein biosynthesis
Child terms with annotated genes: Protein biosynthesis > translation initiation > Pre-Initiation Complex (PIC) module (36); Protein biosynthesis > translation initiation > mRNA loading (15); Protein biosynthesis > translation initiation > eIF2A-eIF5B initiator tRNA carrier complex (2)
